Glyma.02G067600 targets (part 1 of 2)
Glycine max, PlantRegMap

Method: promoter scan with the factor's binding motif, no further support

Genes with the motif in their promoter (2925):
Glyma.09G064700, Glyma.09G275000, Glyma.18G174900, Glyma.03G214500, Glyma.U025500, Glyma.04G079100, Glyma.08G333000, Glyma.17G187400, Glyma.18G272600, Glyma.18G191000, Glyma.04G019000, Glyma.05G238400, Glyma.10G218900, Glyma.13G032000, Glyma.19G099300, Glyma.12G088100, Glyma.14G081200, Glyma.15G047200, Glyma.20G222400, Glyma.08G281200, Glyma.05G153100, Glyma.09G278500, Glyma.03G111800, Glyma.17G213500, Glyma.10G036200,
Glyma.07G128900, Glyma.15G034700, Glyma.15G032600, Glyma.16G110800, Glyma.14G061700, Glyma.05G113100, Glyma.15G119300, Glyma.10G077600, Glyma.14G084900, Glyma.17G057500, Glyma.11G000300, Glyma.17G143700, Glyma.12G225500, Glyma.11G158900, Glyma.19G092200, Glyma.07G154000, Glyma.16G056200, Glyma.17G106800, Glyma.15G201200, Glyma.01G235800, Glyma.01G104400, Glyma.19G046100, Glyma.11G162700, Glyma.08G223700, Glyma.12G218900,
Glyma.18G289400, Glyma.18G143600, Glyma.04G148000, Glyma.18G148400, Glyma.04G015500, Glyma.07G141000, Glyma.14G141200, Glyma.11G020000, Glyma.04G095300, Glyma.01G234600, Glyma.19G172300, Glyma.18G130300, Glyma.19G110800, Glyma.18G001600, Glyma.06G186000, Glyma.15G210700, Glyma.04G196100, Glyma.12G080700, Glyma.12G022500, Glyma.12G038700, Glyma.17G107900, Glyma.16G221500, Glyma.16G068900, Glyma.04G057700, Glyma.04G028100,
Glyma.07G157900, Glyma.20G055500, Glyma.06G118900, Glyma.18G071000, Glyma.13G251500, Glyma.05G101300, Glyma.07G148800, Glyma.20G206300, Glyma.01G165100, Glyma.10G092000, Glyma.17G184000, Glyma.18G299100, Glyma.13G108300, Glyma.08G014300, Glyma.06G127900, Glyma.03G217100, Glyma.07G158900, Glyma.04G165500, Glyma.03G103000, Glyma.06G294100, Glyma.03G018300, Glyma.19G102600, Glyma.16G086900, Glyma.01G112300, Glyma.05G213600,
Glyma.01G083600, Glyma.17G191100, Glyma.05G068900, Glyma.16G050500, Glyma.13G284500, Glyma.20G080300, Glyma.16G077700, Glyma.04G207100, Glyma.16G056100, Glyma.17G135400, Glyma.01G024100, Glyma.08G187000, Glyma.06G296800, Glyma.10G012500, Glyma.07G097000, Glyma.20G013900, Glyma.13G175900, Glyma.08G140900, Glyma.02G079500, Glyma.12G003600, Glyma.13G298800, Glyma.02G164200, Glyma.10G096700, Glyma.20G077300, Glyma.17G043700,
Glyma.15G207300, Glyma.03G123400, Glyma.06G320100, Glyma.16G050100, Glyma.17G226800, Glyma.08G212500, Glyma.10G084000, Glyma.08G195200, Glyma.10G298800, Glyma.08G090500, Glyma.07G243700, Glyma.15G058600, Glyma.13G041900, Glyma.08G304400, Glyma.03G206800, Glyma.19G208200, Glyma.04G053500, Glyma.19G027600, Glyma.02G241500, Glyma.13G103200, Glyma.13G090800, Glyma.12G164300, Glyma.14G043900, Glyma.04G231100, Glyma.02G193500,
Glyma.12G152700, Glyma.11G131500, Glyma.11G233200, Glyma.05G120100, Glyma.13G366400, Glyma.07G223600, Glyma.08G184000, Glyma.09G051500, Glyma.02G280200, Glyma.10G008700, Glyma.06G132900, Glyma.18G210800, Glyma.13G178600, Glyma.02G060800, Glyma.20G144300, Glyma.11G110800, Glyma.01G167800, Glyma.14G172700, Glyma.19G044600, Glyma.08G138400, Glyma.19G127700, Glyma.01G072900, Glyma.06G308000, Glyma.05G030200, Glyma.17G183700,
Glyma.06G118800, Glyma.17G085500, Glyma.19G090900, Glyma.20G228500, Glyma.14G121400, Glyma.05G095600, Glyma.03G001100, Glyma.13G189600, Glyma.19G159100, Glyma.20G073300, Glyma.12G044900, Glyma.16G156900, Glyma.15G221700, Glyma.19G052600, Glyma.04G134800, Glyma.17G157600, Glyma.17G002100, Glyma.10G004400, Glyma.09G084800, Glyma.19G259200, Glyma.11G144300, Glyma.04G193200, Glyma.02G134400, Glyma.18G206200, Glyma.18G048400,
Glyma.17G065300, Glyma.06G265500, Glyma.17G021400, Glyma.02G194100, Glyma.08G028400, Glyma.07G028500, Glyma.06G207900, Glyma.13G071400, Glyma.12G099800, Glyma.17G006900, Glyma.08G171200, Glyma.20G074600, Glyma.10G265900, Glyma.16G218700, Glyma.10G213300, Glyma.02G294100, Glyma.11G099500, Glyma.09G096400, Glyma.05G110500, Glyma.16G104400, Glyma.11G098900, Glyma.04G000700, Glyma.12G156900, Glyma.18G295800, Glyma.08G122800,
Glyma.08G256700, Glyma.07G110200, Glyma.20G241400, Glyma.16G104500, Glyma.17G020100, Glyma.11G018900, Glyma.18G180200, Glyma.05G114100, Glyma.14G058600, Glyma.17G098200, Glyma.10G163200, Glyma.07G155300, Glyma.03G086200, Glyma.03G154600, Glyma.18G183900, Glyma.11G164600, Glyma.09G062100, Glyma.01G142700, Glyma.19G048000, Glyma.11G211800, Glyma.11G009900, Glyma.18G233700, Glyma.20G006800, Glyma.18G251700, Glyma.08G282800,
Glyma.08G267400, Glyma.16G011600, Glyma.03G095500, Glyma.13G055500, Glyma.15G119600, Glyma.09G074700, Glyma.14G125600, Glyma.14G173200, Glyma.02G250900, Glyma.19G073600, Glyma.02G074400, Glyma.03G116400, Glyma.10G153800, Glyma.01G197100, Glyma.08G124500, Glyma.03G131300, Glyma.04G236900, Glyma.13G234700, Glyma.17G095200, Glyma.14G054100, Glyma.07G160700, Glyma.04G220100, Glyma.20G083100, Glyma.06G058600, Glyma.04G074600,
Glyma.08G260200, Glyma.12G152900, Glyma.06G259100, Glyma.04G071800, Glyma.20G025700, Glyma.02G258000, Glyma.16G143300, Glyma.10G027100, Glyma.08G184200, Glyma.03G200500, Glyma.12G218800, Glyma.20G048000, Glyma.12G101700, Glyma.09G276300, Glyma.02G006600, Glyma.07G257600, Glyma.15G149300, Glyma.10G070200, Glyma.18G226400, Glyma.02G007200, Glyma.07G173500, Glyma.12G152500, Glyma.20G242100, Glyma.10G186000, Glyma.14G091100,
Glyma.11G146900, Glyma.14G153800, Glyma.18G046400, Glyma.02G175000, Glyma.19G030000, Glyma.14G065300, Glyma.15G198700, Glyma.15G170200, Glyma.20G002200, Glyma.02G171900, Glyma.03G132500, Glyma.02G087900, Glyma.11G084800, Glyma.19G065600, Glyma.07G059700, Glyma.08G229400, Glyma.09G215200, Glyma.17G199700, Glyma.03G123200, Glyma.01G000800, Glyma.05G096400, Glyma.13G367800, Glyma.16G094600, Glyma.02G201900, Glyma.18G060400,
Glyma.19G072600, Glyma.02G084100, Glyma.13G159900, Glyma.03G168100, Glyma.12G050500, Glyma.14G179000, Glyma.10G075000, Glyma.02G199700, Glyma.18G189500, Glyma.14G047600, Glyma.02G041100, Glyma.08G003600, Glyma.04G252300, Glyma.12G022100, Glyma.11G060300, Glyma.10G029400, Glyma.05G197900, Glyma.11G236300, Glyma.09G245200, Glyma.20G233800, Glyma.17G254400, Glyma.01G038100, Glyma.02G041200, Glyma.07G272200, Glyma.10G002100,
Glyma.11G090400, Glyma.05G194200, Glyma.09G055300, Glyma.16G069400, Glyma.14G034200, Glyma.11G239000, Glyma.04G150900, Glyma.08G068600, Glyma.19G246500, Glyma.08G019300, Glyma.17G166500, Glyma.09G168800, Glyma.14G105600, Glyma.19G132100, Glyma.01G114100, Glyma.02G142300, Glyma.14G114700, Glyma.08G144100, Glyma.06G143200, Glyma.07G164400, Glyma.03G170300, Glyma.02G181200, Glyma.08G089300, Glyma.02G138200, Glyma.03G124400,
Glyma.10G214400, Glyma.02G151600, Glyma.15G045600, Glyma.17G091200, Glyma.06G039000, Glyma.14G108000, Glyma.09G050500, Glyma.12G097200, Glyma.11G181600, Glyma.09G183100, Glyma.08G216500, Glyma.13G159100, Glyma.13G256000, Glyma.09G113600, Glyma.05G218700, Glyma.17G236300, Glyma.06G214300, Glyma.05G141000, Glyma.13G187500, Glyma.02G046800, Glyma.14G167700, Glyma.15G185000, Glyma.08G052400, Glyma.08G018100, Glyma.20G056800,
Glyma.19G001500, Glyma.12G147200, Glyma.05G246200, Glyma.05G040900, Glyma.04G044000, Glyma.06G174100, Glyma.17G037200, Glyma.17G135200, Glyma.06G284000, Glyma.14G182100, Glyma.11G253500, Glyma.08G324200, Glyma.03G110600, Glyma.07G212500, Glyma.19G078400, Glyma.01G124500, Glyma.14G209200, Glyma.04G236400, Glyma.17G212000, Glyma.02G102900, Glyma.06G162000, Glyma.17G152700, Glyma.19G012500, Glyma.14G092800, Glyma.08G218600,
Glyma.19G229600, Glyma.06G285200, Glyma.03G080800, Glyma.02G258700, Glyma.10G209300, Glyma.16G163900, Glyma.15G229500, Glyma.03G028600, Glyma.18G185700, Glyma.04G044500, Glyma.05G068200, Glyma.20G170100, Glyma.15G035600, Glyma.06G096700, Glyma.04G166000, Glyma.12G170300, Glyma.16G051400, Glyma.06G281000, Glyma.U040800, Glyma.13G084100, Glyma.17G099800, Glyma.10G190400, Glyma.02G138300, Glyma.20G136600, Glyma.18G144700,
Glyma.05G234900, Glyma.05G191500, Glyma.06G278300, Glyma.11G194800, Glyma.10G274800, Glyma.14G176600, Glyma.04G048700, Glyma.18G206100, Glyma.02G132700, Glyma.10G119200, Glyma.20G085400, Glyma.08G287200, Glyma.10G222800, Glyma.08G276400, Glyma.13G040900, Glyma.16G018000, Glyma.02G026200, Glyma.11G085600, Glyma.16G166300, Glyma.07G167900, Glyma.13G236300, Glyma.18G007300, Glyma.08G077500, Glyma.15G050000, Glyma.11G121700,
Glyma.08G357800, Glyma.10G143600, Glyma.09G254500, Glyma.10G145800, Glyma.06G249600, Glyma.02G160300, Glyma.04G154400, Glyma.10G055500, Glyma.03G174400, Glyma.19G131800, Glyma.U025400, Glyma.11G186000, Glyma.05G196400, Glyma.16G042700, Glyma.01G168200, Glyma.12G093600, Glyma.18G302000, Glyma.10G116500, Glyma.12G024700, Glyma.14G065600, Glyma.19G075800, Glyma.09G226900, Glyma.07G024000, Glyma.10G030200, Glyma.18G206300,
Glyma.19G075600, Glyma.11G046800, Glyma.09G104700, Glyma.13G164500, Glyma.11G209100, Glyma.04G005300, Glyma.03G198200, Glyma.06G035100, Glyma.17G027800, Glyma.03G099700, Glyma.15G039000, Glyma.14G075400, Glyma.20G228600, Glyma.02G146900, Glyma.17G195500, Glyma.15G194500, Glyma.16G174500, Glyma.12G095700, Glyma.20G139700, Glyma.01G047500, Glyma.20G130800, Glyma.06G100400, Glyma.12G009900, Glyma.01G001600, Glyma.15G072200,
Glyma.09G221000, Glyma.09G233100, Glyma.13G053900, Glyma.05G012400, Glyma.12G082100, Glyma.08G271300, Glyma.15G233700, Glyma.10G167500, Glyma.19G055800, Glyma.05G085700, Glyma.19G229100, Glyma.08G320600, Glyma.10G237200, Glyma.15G107900, Glyma.08G225700, Glyma.17G085300, Glyma.19G159500, Glyma.19G151400, Glyma.03G198600, Glyma.15G038900, Glyma.14G212300, Glyma.14G014500, Glyma.04G068300, Glyma.07G207000, Glyma.02G022800,
Glyma.17G123300, Glyma.11G053300, Glyma.06G157800, Glyma.18G059400, Glyma.01G062200, Glyma.09G189400, Glyma.02G013700, Glyma.10G043600, Glyma.06G151500, Glyma.08G007600, Glyma.10G218300, Glyma.12G068400, Glyma.20G222200, Glyma.03G040600, Glyma.04G182700, Glyma.15G245600, Glyma.10G125100, Glyma.12G163000, Glyma.11G148300, Glyma.15G233300, Glyma.02G110700, Glyma.17G247000, Glyma.09G263600, Glyma.11G059900, Glyma.05G171900,
Glyma.03G262800, Glyma.04G203500, Glyma.02G230000, Glyma.01G077900, Glyma.13G186300, Glyma.03G111600, Glyma.05G067000, Glyma.14G050700, Glyma.16G167400, Glyma.06G217200, Glyma.10G105900, Glyma.02G243200, Glyma.05G055200, Glyma.16G126300, Glyma.14G064300, Glyma.05G069500, Glyma.10G140900, Glyma.02G266400, Glyma.06G143500, Glyma.16G031300, Glyma.02G218600, Glyma.01G218200, Glyma.U027000, Glyma.01G173100, Glyma.19G225400,
Glyma.13G209800, Glyma.17G238200, Glyma.03G227200, Glyma.09G021500, Glyma.15G115400, Glyma.10G204000, Glyma.U036300, Glyma.10G068600, Glyma.04G212900, Glyma.08G281900, Glyma.10G263100, Glyma.20G124400, Glyma.U012400, Glyma.06G107100, Glyma.08G192500, Glyma.05G078300, Glyma.09G105400, Glyma.04G247900, Glyma.13G256700, Glyma.19G076400, Glyma.04G027600, Glyma.07G156700, Glyma.04G076100, Glyma.15G029000, Glyma.19G220600,
Glyma.18G112000, Glyma.U000700, Glyma.05G045700, Glyma.14G078900, Glyma.15G238300, Glyma.17G254900, Glyma.11G112800, Glyma.09G137300, Glyma.10G190000, Glyma.20G146600, Glyma.19G080700, Glyma.06G039600, Glyma.13G097800, Glyma.11G017300, Glyma.03G178800, Glyma.03G173400, Glyma.15G138600, Glyma.12G025500, Glyma.19G220000, Glyma.05G147500, Glyma.20G217200, Glyma.18G003500, Glyma.14G106700, Glyma.09G012600, Glyma.13G124600,
Glyma.03G205000, Glyma.17G094300, Glyma.U039900, Glyma.14G048300, Glyma.08G165600, Glyma.07G237000, Glyma.02G109100, Glyma.01G083700, Glyma.11G037800, Glyma.02G043200, Glyma.08G269300, Glyma.02G279800, Glyma.01G017200, Glyma.U002700, Glyma.09G184400, Glyma.12G029500, Glyma.07G082500, Glyma.01G219700, Glyma.05G068300, Glyma.13G031800, Glyma.17G218800, Glyma.03G222000, Glyma.07G247200, Glyma.13G103900, Glyma.02G236800,
Glyma.05G151100, Glyma.19G177200, Glyma.03G068000, Glyma.04G104800, Glyma.06G088600, Glyma.06G168700, Glyma.14G094900, Glyma.08G164700, Glyma.14G096700, Glyma.05G168900, Glyma.12G186900, Glyma.01G126900, Glyma.18G153800, Glyma.06G198300, Glyma.11G009100, Glyma.17G219700, Glyma.17G087600, Glyma.13G018100, Glyma.10G173600, Glyma.17G146000, Glyma.06G307600, Glyma.20G071200, Glyma.03G239300, Glyma.07G039500, Glyma.19G127100,
Glyma.16G099900, Glyma.02G186300, Glyma.06G230600, Glyma.07G187400, Glyma.U015700, Glyma.07G164900, Glyma.04G054700, Glyma.19G033000, Glyma.10G161900, Glyma.13G349400, Glyma.06G160800, Glyma.13G014600, Glyma.10G039200, Glyma.20G032300, Glyma.18G099100, Glyma.14G221800, Glyma.05G131600, Glyma.09G053800, Glyma.13G087500, Glyma.19G239600, Glyma.08G001600, Glyma.18G062400, Glyma.09G064900, Glyma.20G065600, Glyma.02G188500,
Glyma.17G261100, Glyma.06G062900, Glyma.12G165100, Glyma.09G114800, Glyma.12G235400, Glyma.10G094400, Glyma.12G216700, Glyma.07G165900, Glyma.05G046600, Glyma.08G149000, Glyma.03G255800, Glyma.14G026600, Glyma.14G060800, Glyma.02G115000, Glyma.19G056100, Glyma.06G087900, Glyma.09G273800, Glyma.10G015600, Glyma.20G187700, Glyma.14G093400, Glyma.06G170600, Glyma.01G241900, Glyma.16G162000, Glyma.04G083100, Glyma.11G176300,
Glyma.19G149500, Glyma.07G022500, Glyma.02G241600, Glyma.19G247300, Glyma.14G144200, Glyma.14G147800, Glyma.15G200900, Glyma.13G282800, Glyma.07G172800, Glyma.14G032100, Glyma.18G115400, Glyma.07G078700, Glyma.15G150000, Glyma.19G091600, Glyma.02G028300, Glyma.06G205300, Glyma.03G107000, Glyma.15G157200, Glyma.01G008000, Glyma.03G057800, Glyma.16G159100, Glyma.06G309400, Glyma.20G055800, Glyma.06G228200, Glyma.19G020400,
Glyma.17G015500, Glyma.07G114100, Glyma.16G047500, Glyma.13G174100, Glyma.20G233600, Glyma.13G372800, Glyma.14G126000, Glyma.19G261800, Glyma.17G177600, Glyma.05G191200, Glyma.15G026400, Glyma.11G232900, Glyma.01G011400, Glyma.01G000500, Glyma.14G158400, Glyma.06G065900, Glyma.10G146600, Glyma.01G098000, Glyma.05G017900, Glyma.07G036800, Glyma.08G123200, Glyma.13G108800, Glyma.14G119400, Glyma.05G016200, Glyma.19G040800,
Glyma.U033200, Glyma.09G165600, Glyma.15G254600, Glyma.08G267700, Glyma.06G181300, Glyma.08G350700, Glyma.12G192500, Glyma.10G202400, Glyma.13G297800, Glyma.11G010800, Glyma.09G039300, Glyma.U006400, Glyma.03G075500, Glyma.08G349200, Glyma.07G198900, Glyma.12G074500, Glyma.07G241700, Glyma.01G137000, Glyma.02G264800, Glyma.11G047000, Glyma.06G194800, Glyma.08G360700, Glyma.07G069900, Glyma.06G207200, Glyma.04G066100,
Glyma.08G129700, Glyma.08G354000, Glyma.03G087700, Glyma.04G179100, Glyma.14G041100, Glyma.08G241300, Glyma.19G097200, Glyma.20G145800, Glyma.15G047500, Glyma.17G155400, Glyma.18G197800, Glyma.09G196000, Glyma.17G231300, Glyma.19G124100, Glyma.18G151800, Glyma.08G245000, Glyma.02G078600, Glyma.10G042700, Glyma.05G119100, Glyma.19G195500, Glyma.20G214800, Glyma.09G126600, Glyma.10G134600, Glyma.14G083100, Glyma.06G042000,
Glyma.08G254700, Glyma.03G149800, Glyma.15G034100, Glyma.05G094200, Glyma.20G224800, Glyma.06G206400, Glyma.08G095300, Glyma.19G043900, Glyma.06G263000, Glyma.05G045300, Glyma.09G234300, Glyma.07G145500, Glyma.09G249100, Glyma.10G081200, Glyma.11G011500, Glyma.19G135000, Glyma.07G236200, Glyma.19G105100, Glyma.02G175600, Glyma.17G188700, Glyma.06G182000, Glyma.17G165200, Glyma.U041600, Glyma.19G230200, Glyma.16G182500,
Glyma.10G284600, Glyma.06G108900, Glyma.07G011200, Glyma.09G241300, Glyma.03G052100, Glyma.10G090300, Glyma.08G347000, Glyma.18G283400, Glyma.01G228700, Glyma.05G002700, Glyma.05G190400, Glyma.04G108300, Glyma.02G239400, Glyma.07G046500, Glyma.10G133300, Glyma.01G168700, Glyma.19G231700, Glyma.13G146500, Glyma.13G035800, Glyma.01G144000, Glyma.19G202400, Glyma.08G066600, Glyma.09G139800, Glyma.08G132400, Glyma.01G063600,
Glyma.15G061500, Glyma.02G102200, Glyma.17G214800, Glyma.13G336500, Glyma.04G079600, Glyma.14G077500, Glyma.13G145000, Glyma.07G256300, Glyma.15G035300, Glyma.11G054400, Glyma.14G085500, Glyma.16G132100, Glyma.13G154200, Glyma.19G239200, Glyma.08G056900, Glyma.03G132300, Glyma.07G143300, Glyma.13G040700, Glyma.12G084900, Glyma.06G022400, Glyma.20G108100, Glyma.04G092300, Glyma.15G244600, Glyma.20G210300, Glyma.05G124700,
Glyma.13G059600, Glyma.05G001400, Glyma.13G339000, Glyma.19G213700, Glyma.13G057100, Glyma.17G215700, Glyma.08G344200, Glyma.06G151200, Glyma.15G088500, Glyma.08G309000, Glyma.03G103800, Glyma.10G007800, Glyma.07G256800, Glyma.08G342700, Glyma.17G239600, Glyma.14G102400, Glyma.09G098000, Glyma.20G084400, Glyma.09G117800, Glyma.02G275400, Glyma.16G195700, Glyma.01G032600, Glyma.18G163900, Glyma.10G205200, Glyma.06G053300,
Glyma.10G150600, Glyma.17G062400, Glyma.11G021700, Glyma.19G253500, Glyma.05G037000, Glyma.06G069200, Glyma.01G088100, Glyma.04G030100, Glyma.05G195300, Glyma.03G050100, Glyma.09G283300, Glyma.06G146000, Glyma.19G107600, Glyma.08G096500, Glyma.03G165400, Glyma.09G168000, Glyma.07G077800, Glyma.01G181500, Glyma.01G178600, Glyma.09G200200, Glyma.13G003700, Glyma.06G087100, Glyma.11G252300, Glyma.17G209500, Glyma.08G213300,
Glyma.08G126100, Glyma.18G227700, Glyma.12G219500, Glyma.13G254500, Glyma.19G160600, Glyma.17G137200, Glyma.19G227100, Glyma.08G272300, Glyma.02G272700, Glyma.08G096300, Glyma.05G042800, Glyma.15G074800, Glyma.18G066400, Glyma.18G210200, Glyma.06G153900, Glyma.03G008600, Glyma.04G201800, Glyma.02G015700, Glyma.14G217000, Glyma.11G029500, Glyma.04G200500, Glyma.15G040800, Glyma.03G060500, Glyma.02G077700, Glyma.11G055100,
Glyma.05G041300, Glyma.04G108000, Glyma.20G163700, Glyma.09G128000, Glyma.20G035000, Glyma.09G157200, Glyma.18G194500, Glyma.01G136200, Glyma.07G246300, Glyma.05G035100, Glyma.08G128500, Glyma.07G023300, Glyma.20G070300, Glyma.16G199100, Glyma.15G015100, Glyma.07G070600, Glyma.12G114800, Glyma.15G057800, Glyma.08G266400, Glyma.01G126000, Glyma.15G181300, Glyma.09G057700, Glyma.10G145600, Glyma.06G133900, Glyma.11G208400,
Glyma.01G132700, Glyma.09G235900, Glyma.09G038800, Glyma.12G015500, Glyma.04G219700, Glyma.18G269600, Glyma.03G059300, Glyma.02G165300, Glyma.05G012200, Glyma.06G154400, Glyma.20G008100, Glyma.18G137900, Glyma.08G156900, Glyma.08G213700, Glyma.10G156500, Glyma.11G053600, Glyma.05G245400, Glyma.15G082500, Glyma.17G257000, Glyma.19G145100, Glyma.08G069600, Glyma.02G274900, Glyma.19G038200, Glyma.13G138300, Glyma.20G019400,
Glyma.12G061900, Glyma.16G150900, Glyma.14G175400, Glyma.02G024600, Glyma.11G031400, Glyma.15G168400, Glyma.08G206400, Glyma.04G100500, Glyma.19G203300, Glyma.01G081500, Glyma.09G063400, Glyma.15G057000, Glyma.19G063400, Glyma.04G190700, Glyma.13G057200, Glyma.14G188200, Glyma.19G147100, Glyma.04G227600, Glyma.17G016600, Glyma.18G061500, Glyma.12G148100, Glyma.04G005000, Glyma.06G101300, Glyma.20G036900, Glyma.08G166800,
Glyma.08G199200, Glyma.18G047300, Glyma.15G044100, Glyma.17G168300, Glyma.08G334700, Glyma.06G192500, Glyma.11G013300, Glyma.06G009700, Glyma.13G022500, Glyma.04G048500, Glyma.17G222100, Glyma.02G172500, Glyma.15G222000, Glyma.18G275600, Glyma.17G235400, Glyma.14G224000, Glyma.05G165200, Glyma.07G138500, Glyma.20G074700, Glyma.13G242300, Glyma.04G001400, Glyma.10G196300, Glyma.14G184700, Glyma.10G234700, Glyma.09G282200,
Glyma.20G127700, Glyma.09G032500, Glyma.07G017200, Glyma.03G048400, Glyma.06G127400, Glyma.03G180100, Glyma.20G045000, Glyma.01G100600, Glyma.05G031700, Glyma.13G176900, Glyma.13G254000, Glyma.19G247700, Glyma.16G058700, Glyma.11G132100, Glyma.20G125800, Glyma.14G022200, Glyma.19G134400, Glyma.15G105300, Glyma.06G030100, Glyma.04G212000, Glyma.03G170700, Glyma.13G179500, Glyma.10G278700, Glyma.08G328400, Glyma.07G160200,
Glyma.06G049500, Glyma.13G241100, Glyma.20G246000, Glyma.02G138100, Glyma.03G229300, Glyma.14G097800, Glyma.08G230200, Glyma.09G061700, Glyma.03G126600, Glyma.05G035600, Glyma.07G106600, Glyma.10G292100, Glyma.08G210100, Glyma.06G269200, Glyma.18G028800, Glyma.12G214500, Glyma.08G034300, Glyma.18G233200, Glyma.05G050900, Glyma.06G294500, Glyma.15G277400, Glyma.08G116600, Glyma.03G093200, Glyma.19G207600, Glyma.12G049000,
Glyma.06G204900, Glyma.16G219900, Glyma.08G107500, Glyma.08G075900, Glyma.05G170800, Glyma.06G156900, Glyma.09G082500, Glyma.18G078300, Glyma.U017200, Glyma.16G067100, Glyma.20G056100, Glyma.10G275100, Glyma.01G176800, Glyma.12G226800, Glyma.10G088700, Glyma.06G173200, Glyma.11G145300, Glyma.01G018400, Glyma.08G073600, Glyma.18G057200, Glyma.02G281300, Glyma.01G183800, Glyma.U037300, Glyma.09G155400, Glyma.08G107800,
Glyma.03G157300, Glyma.09G061800, Glyma.19G204700, Glyma.13G035500, Glyma.06G151800, Glyma.20G020000, Glyma.U041100, Glyma.13G020100, Glyma.13G334200, Glyma.U012100, Glyma.15G095500, Glyma.18G006200, Glyma.16G195000, Glyma.10G032600, Glyma.01G092000, Glyma.07G237600, Glyma.10G141600, Glyma.03G203800, Glyma.19G065200, Glyma.01G192500, Glyma.04G173300, Glyma.03G087200, Glyma.20G076400, Glyma.10G297100, Glyma.09G050700,
Glyma.09G282800, Glyma.12G002700, Glyma.03G166900, Glyma.17G043800, Glyma.09G002800, Glyma.04G158400, Glyma.11G148100, Glyma.15G166000, Glyma.07G146200, Glyma.10G140800, Glyma.05G016100, Glyma.17G176300, Glyma.08G064200, Glyma.04G026700, Glyma.05G097300, Glyma.01G131700, Glyma.19G183500, Glyma.04G200600, Glyma.15G009500, Glyma.13G013600, Glyma.13G345600, Glyma.05G201900, Glyma.05G154100, Glyma.12G094900, Glyma.01G121600,
Glyma.18G065400, Glyma.02G148400, Glyma.10G298900, Glyma.08G257100, Glyma.08G225200, Glyma.04G191500, Glyma.16G158500, Glyma.01G085500, Glyma.10G103400, Glyma.05G235700, Glyma.20G073900, Glyma.07G123900, Glyma.18G223900, Glyma.12G060200, Glyma.03G133900, Glyma.11G037500, Glyma.02G202600, Glyma.19G030400, Glyma.20G248700, Glyma.13G262400, Glyma.10G120000, Glyma.04G207200, Glyma.11G182900, Glyma.07G174700, Glyma.13G363200,
Glyma.14G017100, Glyma.15G050600, Glyma.04G187900, Glyma.11G010000, Glyma.13G126800, Glyma.15G133100, Glyma.08G207000, Glyma.11G011100, Glyma.04G156100, Glyma.03G039400, Glyma.13G025500, Glyma.06G100900, Glyma.15G265800, Glyma.02G053300, Glyma.16G132700, Glyma.08G205200, Glyma.18G243300, Glyma.09G107300, Glyma.01G140600, Glyma.08G201900, Glyma.19G138400, Glyma.07G161600, Glyma.06G137800, Glyma.06G150700, Glyma.13G016400,
Glyma.11G247500, Glyma.08G127500, Glyma.20G234100, Glyma.03G256100, Glyma.11G207100, Glyma.02G252800, Glyma.05G034900, Glyma.06G054300, Glyma.20G202500, Glyma.03G210400, Glyma.19G157700, Glyma.16G003000, Glyma.15G105200, Glyma.09G000200, Glyma.12G084100, Glyma.15G217100, Glyma.12G237200, Glyma.01G027300, Glyma.13G007800, Glyma.16G195900, Glyma.19G034800, Glyma.U022800, Glyma.18G100600, Glyma.11G252000, Glyma.18G057100,
Glyma.17G213300, Glyma.08G233700, Glyma.12G112200, Glyma.U006200, Glyma.06G055200, Glyma.10G211600, Glyma.01G188000, Glyma.19G079900, Glyma.12G178200, Glyma.08G176300, Glyma.09G083200, Glyma.08G294500, Glyma.15G180100, Glyma.02G039300, Glyma.08G110400, Glyma.17G009700, Glyma.04G209100, Glyma.03G059400, Glyma.20G207100, Glyma.11G234600, Glyma.10G141200, Glyma.18G248200, Glyma.15G207800, Glyma.06G126200, Glyma.03G122700,
Glyma.16G192100, Glyma.19G176900, Glyma.08G017700, Glyma.02G172700, Glyma.07G230000, Glyma.05G049700, Glyma.05G050300, Glyma.18G180300, Glyma.18G229300, Glyma.11G104500, Glyma.08G222600, Glyma.18G072600, Glyma.02G265000, Glyma.18G253900, Glyma.11G178200, Glyma.15G029100, Glyma.09G240600, Glyma.09G281700, Glyma.06G158500, Glyma.10G297600, Glyma.06G212600, Glyma.15G224100, Glyma.17G053500, Glyma.18G269100, Glyma.10G169000,
Glyma.18G175200, Glyma.18G005800, Glyma.05G053400, Glyma.03G200400, Glyma.16G121100, Glyma.17G232000, Glyma.20G096200, Glyma.01G110500, Glyma.11G043100, Glyma.15G241500, Glyma.19G224100, Glyma.08G182500, Glyma.12G141100, Glyma.13G190100, Glyma.02G285200, Glyma.19G122000, Glyma.04G098300, Glyma.04G079300, Glyma.15G018300, Glyma.17G038400, Glyma.05G167700, Glyma.14G004600, Glyma.05G002100, Glyma.19G122900, Glyma.11G090100,
Glyma.05G240300, Glyma.03G100100, Glyma.12G085400, Glyma.10G069100, Glyma.15G198900, Glyma.11G105900, Glyma.04G244500, Glyma.13G296000, Glyma.06G016100, Glyma.02G171800, Glyma.16G218400, Glyma.20G016500, Glyma.05G012300, Glyma.09G275700, Glyma.08G345300, Glyma.01G185400, Glyma.13G073900, Glyma.03G013900, Glyma.20G140400, Glyma.11G242400, Glyma.07G052000, Glyma.13G312200, Glyma.09G222800, Glyma.01G054500, Glyma.13G369000,
Glyma.09G175000, Glyma.17G195600, Glyma.02G012100, Glyma.04G012900, Glyma.05G145900, Glyma.06G169400, Glyma.18G152900, Glyma.18G023500, Glyma.19G211800, Glyma.13G021700, Glyma.02G187100, Glyma.12G137500, Glyma.08G072200, Glyma.13G083800, Glyma.08G226200, Glyma.15G053000, Glyma.15G102700, Glyma.07G184100, Glyma.19G240300, Glyma.13G034100, Glyma.03G127900, Glyma.15G241700, Glyma.05G187400, Glyma.20G246500, Glyma.02G166300,
Glyma.09G236700, Glyma.13G367900, Glyma.03G073700, Glyma.15G210200, Glyma.16G062000, Glyma.20G096800, Glyma.14G144600, Glyma.14G126700, Glyma.14G155000, Glyma.04G076600, Glyma.18G255100, Glyma.12G189700, Glyma.06G226700, Glyma.13G287800, Glyma.16G014800, Glyma.10G170800, Glyma.09G072500, Glyma.06G003400, Glyma.20G081500, Glyma.13G337700, Glyma.03G159800, Glyma.19G082500, Glyma.13G009300, Glyma.09G234800, Glyma.18G076100,
Glyma.20G139600, Glyma.01G215400, Glyma.19G095900, Glyma.08G173500, Glyma.04G097600, Glyma.09G088200, Glyma.06G026400, Glyma.18G107200, Glyma.10G269700, Glyma.09G255500, Glyma.19G085900, Glyma.18G196100, Glyma.20G177100, Glyma.08G135100, Glyma.07G129800, Glyma.06G097600, Glyma.09G206500, Glyma.15G223100, Glyma.19G061900, Glyma.05G189400, Glyma.09G190600, Glyma.05G013700, Glyma.10G088500, Glyma.11G125900, Glyma.05G226400
